Organism: Rattus norvegicus (translated from human by orthology)

Regulation collected from pathway and interaction resources:
1. Vav2 activates [this gene product] [CA1, Cui2007, Wang; PMID 8994827, 9032261, 9822605]
2. Src (Proto-oncogene tyrosine-protein kinase Src) acts on [this gene product] [HPRD, PhosphoPoint, SPIKE; PMID 8253717, 16189514]
3. Arhgap32 inhibits [this gene product] [CA1, Cui2007, Wang; PMID 12446789]
4. Arhgef12 activates [this gene product] [CA1, Cui2007, Wang; PMID 11373293]
5. Signalling regulators without a cited paper, each activates [this gene product]: Dlc1 [Wang]
6. Binding partners, no direction known: A6I4M1 [HPRD, SPIKE; PMID 9034330, 16189514]; [this gene product] [HINT, HPRD; PMID 10954711, 11741952]; Prkca [CA1, Cui2007, Wang; PMID 11284700]; Rhoc [HINT, HPRD, SPIKE; PMID 35271311, 16189514]; Was [HPRD, SPIKE; PMID 8805223, 16189514]

Target: Arhgap1
Identifier: A0A0G2JYR5